MapMan bin: Multi-process regulation > phosphatidylinositol and inositol phosphate system > degradation > myo-inositol-1-phosphate phosphatase
Species: Micromonas commoda
Database: MapMan bin assignment (PLAZA 5.0)
Identifier: 27.5.2.1
Parent bin: Multi-process regulation > phosphatidylinositol and inositol phosphate system > degradation

Genes assigned to this bin (1):
- MCO09G192
